Redox homeostasis > ascorbate-based redox regulation > ascorbate metabolism > L-galactose biosynthesis pathway > GDP-L-galactose phosphorylase (VTC2/5)
Oryza sativa ssp. japonica, MapMan bin assignment (PLAZA 5.0)

Identifier: 10.5.6.1.5
Parent bin: Redox homeostasis > ascorbate-based redox regulation > ascorbate metabolism > L-galactose biosynthesis pathway

Genes assigned to this bin (1):
- LOC4351698 (GDP-L-galactose phosphorylase 2)
